D-xylose degradation in Penicillium oxalicum 114-2

Class: Carbohydrate metabolism. Proteins placed by automatic annotation (unreviewed entries).

Member: D-xylose reductase (NADH) (EC 1.1.1.430); D-xylose reductase [NAD(P)H] (EC 1.1.1.307); D-xylose reductase (NADPH) (EC 1.1.1.431). Genes: PDE_02929 (S7ZCI7)
  xylitol + NAD(+) = D-xylose + NADH + H(+) [RHEA:27441]
  xylitol + NADP(+) = D-xylose + NADPH + H(+) [RHEA:27445]
